One subsystem of EMBL GEMs Desulfosporosinus lacus DSM 15449, a genome-scale metabolic model of Desulfosporosinus lacus DSM 15449: 34 reactions and 28 genes.
The model file names no subsystems; reactions are grouped by the subsystem or pathway that their identifiers have in BiGG, VMH, KEGG or MetaCyc, so a group may be only a fragment of its pathway.

- Acetoacetate [extracellular space] + H+ [extracellular space] <=> Acetoacetate [cytosol] + H+ [cytosol]. Acetoacetate transport via proton symport, no gene assigned.
- Acetaldehyde [extracellular space] <=> Acetaldehyde [cytosol]. Acetaldehyde reversible transport, spontaneous (no gene).
- L-Alanine [extracellular space] + H+ [extracellular space] <=> L-Alanine [cytosol] + H+ [cytosol]. L alanine reversible transport via proton symport, encoded by WP_073030554.1 or WP_073032873.1.
- L-Alanine [extracellular space] + Sodium [extracellular space] => L-Alanine [cytosol] + Sodium [cytosol]. Alanine-Sodium symporter, encoded by WP_073032873.1.
- Benzoate [extracellular space] <=> Benzoate [cytosol]. Benzoate transport (diffusion), spontaneous (no gene).
- 1,5-Diaminopentane [cytosol] + H+ [extracellular space] + L-Lysine [extracellular space] => H+ [cytosol] + L-Lysine [cytosol] + 1,5-Diaminopentane [extracellular space]. Lysine/Cadaverine antiporter, no gene assigned.
- Choline [extracellular space] + H+ [extracellular space] <=> Choline [cytosol] + H+ [cytosol]. Choline transport via proton symport, encoded by WP_073027714.1.
- Succinate [cytosol] + Citrate [extracellular space] => Citrate [cytosol] + Succinate [extracellular space]. Citrate transport via succinate antiport, no gene assigned.
- CO2 [extracellular space] <=> CO2 [cytosol]. CO2 transporter via diffusion, spontaneous (no gene).
- H+ [extracellular space] + D-Lactate [extracellular space] <=> H+ [cytosol] + D-Lactate [cytosol]. D lactate transport via proton symport, encoded by WP_073029875.1 or WP_073030260.1 or WP_073030975.1.
- ATP [cytosol] + H2O [cytosol] + Deoxyribose [extracellular space] => ADP [cytosol] + H+ [cytosol] + Phosphate [cytosol] + Deoxyribose [cytosol]. Deoxyribose transport via ABC system, encoded by WP_073030812.1 and WP_073030813.1 and WP_073030814.1 and WP_073030815.1.
- D-Glucose [extracellular space] + H+ [extracellular space] => D-Glucose [cytosol] + H+ [cytosol]. D-glucose transport in via proton symport, encoded by WP_084110411.1.
- D-Glyceraldehyde [extracellular space] <=> D-Glyceraldehyde [cytosol]. Glyceraldehyde facilitated diffusion, encoded by WP_073031347.1.
- Glycolate [extracellular space] + H+ [extracellular space] <=> Glycolate [cytosol] + H+ [cytosol]. Glycolate transport via proton symport, reversible, encoded by WP_073030260.1 or WP_073030975.1.
- Glycerol [cytosol] <=> Glycerol [extracellular space]. Glycerol transport via channel, encoded by WP_073027590.1 or WP_073031347.1.
- Glycine [extracellular space] + H+ [extracellular space] <=> Glycine [cytosol] + H+ [cytosol]. Glycine reversible transport via proton symport, encoded by WP_073032873.1.
- Guanine [extracellular space] + H+ [extracellular space] => Guanine [cytosol] + H+ [cytosol]. Guanine reversible transport via proton symport, encoded by WP_073029504.1.
- H2O [extracellular space] <=> H2O [cytosol]. H2O transport via diffusion, spontaneous (no gene).
- Hydrogen sulfide [extracellular space] <=> Hydrogen sulfide [cytosol]. H2St, spontaneous (no gene).
- H+ [extracellular space] + Hypoxanthine [extracellular space] => H+ [cytosol] + Hypoxanthine [cytosol]. Hypoxanthine reversible transport via proton symport, encoded by WP_073029504.1.
- H+ [extracellular space] + Potassium [extracellular space] => H+ [cytosol] + Potassium [cytosol]. Potassium reversible transport  via proton symport, encoded by WP_073029911.1 or WP_073029953.1 or (WP_073029953.1 and WP_073030603.1).
- H+ [extracellular space] + L-Lactate [extracellular space] <=> H+ [cytosol] + L-Lactate [cytosol]. L lactate reversible transport via proton symport, encoded by WP_073030260.1 or WP_073030975.1.
- Sodium [cytosol] + H+ [extracellular space] => H+ [cytosol] + Sodium [extracellular space]. Sodium proton antiporter  HNA is 11, encoded by WP_073029954.1 or WP_073032131.1.
- 2 Sodium [cytosol] + 3 H+ [extracellular space] => 3 H+ [cytosol] + 2 Sodium [extracellular space]. Sodium proton antiporter (H:NA is 1.5), encoded by WP_073030506.1.
- Ammonium [extracellular space] <=> Ammonium [cytosol]. Ammonia reversible transport, encoded by WP_073027793.1 or WP_073028777.1 (can also be spontaneous).
- O2 [extracellular space] <=> O2 [cytosol]. O2 transport  diffusion, spontaneous (no gene).
- H+ [extracellular space] + Phosphate [extracellular space] <=> H+ [cytosol] + Phosphate [cytosol]. Phosphate reversible transport via symport, encoded by WP_073028032.1.
- H+ [extracellular space] + L-Proline [extracellular space] <=> H+ [cytosol] + L-Proline [cytosol]. L proline reversible transport via proton symport, encoded by WP_073028769.1 or WP_073033358.1.
- Ornithine [cytosol] + Putrescine [extracellular space] <=> Putrescine [cytosol] + Ornithine [extracellular space]. Putrescine/ornithine antiporter, encoded by WP_073033137.1.
- Sodium [extracellular space] + L-Serine [extracellular space] => Sodium [cytosol] + L-Serine [cytosol]. L-serine via sodium symport, encoded by WP_073031044.1.
- Spermidine [cytosol] + H+ [extracellular space] => H+ [cytosol] + Spermidine [extracellular space]. Spermidine transport out via proton antiport, encoded by WP_073029424.1.
- H+ [extracellular space] + Thiamin [extracellular space] => H+ [cytosol] + Thiamin [cytosol]. Thiamine transport in via proton symport, no gene assigned.
- Sodium [extracellular space] + L-Threonine [extracellular space] => Sodium [cytosol] + L-Threonine [cytosol]. L-threonine  via sodium symport, encoded by WP_073031044.1.
- Urea [extracellular space] <=> Urea [cytosol]. Urea transport via facilitate diffusion, encoded by WP_073031347.1.

Subsystem: Transport, extracellular